Primary bile acid biosynthesis in unclassified Lachnospiraceae (metagenomic species pangenome msp_1478)
Subsystem of Gut microbiome atlas model msp_1478, a genome-scale metabolic model of unclassified Lachnospiraceae (metagenomic species pangenome msp_1478). It holds 4 reactions.
The model file names no subsystems; reactions are grouped by the subsystem or pathway that their identifiers have in BiGG, VMH, KEGG or MetaCyc, so a group may be only a fragment of its pathway.

1. Taurocholate amidohydrolase, EC 3.5.1.24
   H2O + Taurocholate ⇌ Taurine + Cholate  (cytosol)

2. chenodeoxycholoyltaurine amidohydrolase, EC 3.5.1.24, 3.5.1.74
   H2O + Taurochenodeoxycholate ⇌ Taurine + Chenodiol  (cytosol)

3. Glycochenodeoxycholate amidohydrolase, EC 3.5.1.24
   H2O + Glycochenodeoxycholate ⇌ Glycine + Chenodiol  (cytosol)

4. Glycocholate amidohydrolase, EC 3.5.1.24
   H2O + Glycocholate ⇌ Glycine + Cholate  (cytosol)